# N-Glycan biosynthesis - Capsicum annuum (peppers)
KEGG pathway cann00510
Organism: Capsicum annuum (peppers) (Eukaryotes > Plants > Eudicots > Nightshade family)
Derived from the reference map by orthology, which does not show that the pathway is active here.
Class: Metabolism > Glycan biosynthesis and metabolism

## N-glycan precursor biosynthesis (module M00055, complete in this genome)
1) Dolichyl phosphate => N-Acetyl-D-glucosaminyldiphosphodolichol. UDP-N-acetyl-alpha-D-glucosamine + Dolichyl phosphate <=> UMP + N-Acetyl-D-glucosaminyldiphosphodolichol (R05969, EC 2.7.8.15). Catalysed by UDP-N-acetylglucosamine--dolichyl-phosphate N-acetylglucosaminephosphotransferase: 107870013.
2) N-Acetyl-D-glucosaminyldiphosphodolichol => N,N'-Chitobiosyldiphosphodolichol. UDP-N-acetyl-D-glucosamine + N-Acetyl-D-glucosaminyldiphosphodolichol <=> UDP + N,N'-Chitobiosyldiphosphodolichol (R05970, EC 2.4.1.141). Catalysed by beta-1,4-N-acetylglucosaminyltransferase: 107840793; beta-1,4-N-acetylglucosaminyltransferase: 107868943, 107860855, 107868434.
3) N,N'-Chitobiosyldiphosphodolichol => (GlcNAc)2 (Man)1 (PP-Dol)1. GDP-D-mannose + N,N'-Chitobiosyldiphosphodolichol <=> GDP + G00003 (R05972, EC 2.4.1.142). Catalysed by beta-1,4-mannosyltransferase: 107844012.
4) (GlcNAc)2 (Man)1 (PP-Dol)1 => (GlcNAc)2 (Man)2 (PP-Dol)1. GDP-D-mannose + G00003 <=> GDP + G00004 (R05973, EC 2.4.1.132). Catalysed by alpha-1,3/alpha-1,6-mannosyltransferase: 107875413.
5) (GlcNAc)2 (Man)2 (PP-Dol)1 => (GlcNAc)2 (Man)3 (PP-Dol)1. GDP-D-mannose + G00004 <=> GDP + G00005 (R06238, EC 2.4.1.257). Catalysed by alpha-1,3/alpha-1,6-mannosyltransferase: 107875413.
6) (GlcNAc)2 (Man)3 (PP-Dol)1 => (GlcNAc)2 (Man)4 (PP-Dol)1. G00005 + GDP-D-mannose <=> G10526 + GDP (R06127, EC 2.4.1.131). Catalysed by alpha-1,2-mannosyltransferase: 107862527, 107846010.
7) (GlcNAc)2 (Man)4 (PP-Dol)1 => (GlcNAc)2 (Man)5 (PP-Dol)1. G10526 + GDP-D-mannose <=> G00006 + GDP (R06128, EC 2.4.1.131). Catalysed by alpha-1,2-mannosyltransferase: 107862527, 107846010.
8) (GlcNAc)2 (Man)5 (PP-Dol)1 => (GlcNAc)2 (Man)6 (PP-Dol)1. Dolichyl phosphate D-mannose + G00006 <=> Dolichyl phosphate + G10595 (R06258, EC 2.4.1.258). Catalysed by alpha-1,3-mannosyltransferase: 107864015.
9) (GlcNAc)2 (Man)6 (PP-Dol)1 => (GlcNAc)2 (Man)7 (PP-Dol)1. Dolichyl phosphate D-mannose + G10595 <=> Dolichyl phosphate + G10596 (R06259, EC 2.4.1.259). Catalysed by alpha-1,2-mannosyltransferase: 107878608.
10) (GlcNAc)2 (Man)7 (PP-Dol)1 => (GlcNAc)2 (Man)8 (PP-Dol)1. Dolichyl phosphate D-mannose + G10596 <=> Dolichyl phosphate + G10597 (R06260, EC 2.4.1.260). Catalysed by alpha-1,6-mannosyltransferase: 107844599.
11) (GlcNAc)2 (Man)8 (PP-Dol)1 => (GlcNAc)2 (Man)9 (PP-Dol)1. Dolichyl phosphate D-mannose + G10597 <=> Dolichyl phosphate + G00007 (R06261, EC 2.4.1.261). Catalysed by alpha-1,2-mannosyltransferase: 107878608.
12) From the substrate of step 1: Dolichyl phosphate => Dolichyl beta-D-glucosyl phosphate. UDP-glucose + Dolichyl phosphate <=> UDP + Dolichyl beta-D-glucosyl phosphate (R01005, EC 2.4.1.117). Catalysed by dolichyl-phosphate beta-glucosyltransferase: 107870236.
13) Dolichyl beta-D-glucosyl phosphate + (GlcNAc)2 (Man)9 (PP-Dol)1 => (Glc)1 (GlcNAc)2 (Man)9 (PP-Dol)1. Dolichyl D-glucosyl phosphate + G00007 <=> Dolichyl phosphate + G10598 (R06262, EC 2.4.1.267). Catalysed by alpha-1,3-glucosyltransferase: 107860041, 107841768.
14) (Glc)1 (GlcNAc)2 (Man)9 (PP-Dol)1 => (Glc)2 (GlcNAc)2 (Man)9 (PP-Dol)1. Dolichyl D-glucosyl phosphate + G10598 <=> Dolichyl phosphate + G10599 (R06263, EC 2.4.1.265). Catalysed by alpha-1,3-glucosyltransferase: 107844374.
15) (Glc)2 (GlcNAc)2 (Man)9 (PP-Dol)1 => (Glc)3 (GlcNAc)2 (Man)9 (PP-Dol)1. Dolichyl D-glucosyl phosphate + G10599 <=> Dolichyl phosphate + G00008 (R06264, EC 2.4.1.256). Catalysed by alpha-1,2-glucosyltransferase: 107842996.

## N-glycan precursor trimming (module M00073, complete in this genome)
1) (Glc)3 (GlcNAc)2 (Man)9 (Asn)1 => (Glc)2 (GlcNAc)2 (Man)9 (Asn)1. H2O + G00009 <=> beta-D-Glucose + G00171 (R05979, EC 3.2.1.106). Catalysed by mannosyl-oligosaccharide glucosidase: 107856548, 107866840.
2) (Glc)2 (GlcNAc)2 (Man)9 (Asn)1 => (Glc)1 (GlcNAc)2 (Man)9 (Asn)1. H2O + G00171 <=> D-Glucose + G00010 (R05980, EC 3.2.1.207). Catalysed by mannosyl-oligosaccharide alpha-1,3-glucosidase: 107844499.
3) (Glc)1 (GlcNAc)2 (Man)9 (Asn)1 => (GlcNAc)2 (Man)9 (Asn)1. H2O + G00010 <=> D-Glucose + G00011 (R05981, EC 3.2.1.207). Catalysed by mannosyl-oligosaccharide alpha-1,3-glucosidase: 107844499.
4) (GlcNAc)2 (Man)9 (Asn)1 => (GlcNAc)2 (Man)8 (Asn)1. H2O + G00011 <=> D-Mannose + G10694 (R06722, EC 3.2.1.209). Catalysed by endoplasmic reticulum Man9GlcNAc2 1,2-alpha-mannosidase: 107859093.
5) (GlcNAc)2 (Man)8 (Asn)1 => (GlcNAc)2 (Man)5 (Asn)1. G10694 + 3 H2O <=> G00012 + 3 D-Mannose (R12479, EC 3.2.1.113). Catalysed by mannosyl-oligosaccharide alpha-1,2-mannosidase: 107861598, 107855864.

## Further reactions
- (GlcNAc)3 (Man)5 (Asn)1 => (GlcNAc)3 (Man)3 (Asn)1. G00013 + 2 H2O <=> G00014 + 2 alpha-D-Mannose (R05984, EC 3.2.1.114). Catalysed by alpha-mannosidase II: 107860595.
- (GlcNAc)3 (Man)3 (Asn)1 => (GlcNAc)4 (Man)3 (Asn)1. UDP-N-acetyl-D-glucosamine + G00014 <=> UDP + G00015 (R05985, EC 2.4.1.143). Catalysed by alpha-1,6-mannosyl-glycoprotein beta-1,2-N-acetylglucosaminyltransferase: 107878105.
- (GlcNAc)4 (Man)3 (Asn)1 => (GlcNAc)5 (Man)3 (Asn)1. UDP-N-acetyl-D-glucosamine + G00015 <=> UDP + G00019 (R05986, EC 2.4.1.144). Catalysed by beta-1,4-mannosyl-glycoprotein beta-1,4-N-acetylglucosaminyltransferase: 107877746, 107870753, 107848203, 107860690, 124890100.
- (Glc)3 (GlcNAc)2 (Man)9 (PP-Dol)1 + Protein asparagine => Dolichyl diphosphate + (Glc)3 (GlcNAc)2 (Man)9 (Asn)1. Protein asparagine + G00008 <=> Dolichyl diphosphate + G00009 (R05976, EC 2.4.99.18). Catalysed by dolichyl-diphosphooligosaccharide---protein glycosyltransferase: 107862794, 107840984; dolichyl-diphosphooligosaccharide---protein glycosyltransferase subunit 1 (ribophorin I): 107866771, 107871483; dolichyl-diphosphooligosaccharide---protein glycosyltransferase subunit 2 (ribophorin II): 107877880, 107870598; dolichyl-diphosphooligosaccharide---protein glycosyltransferase subunit DAD1/OST2: 107871035, 124890351; dolichyl-diphosphooligosaccharide---protein glycosyltransferase subunit DDOST/WBP1: 107840392; dolichyl-diphosphooligosaccharide---protein glycosyltransferase subunit MAGT1/TUSC3: 107861255, 124888112, 107868288; oligosaccharyltransferase complex subunit OSTC: 107848038; transmembrane protein 258: 107840964.
- Dolichol => Dolichyl phosphate. CTP + Dolichol <=> CDP + Dolichyl phosphate (R01018, EC 2.7.1.108). Catalysed by dolichol kinase: 107875605.
- GDP-mannose + Dolichyl phosphate => Dolichyl phosphate D-mannose. GDP-mannose + Dolichyl phosphate <=> GDP + Dolichyl phosphate D-mannose (R01009, EC 2.4.1.83). Catalysed by dolichol-phosphate mannosyltransferase: 107866798; dolichol phosphate-mannose biosynthesis regulatory protein: 107850697, 107872871; dolichol-phosphate mannosyltransferase subunit 3: 107870992, 107838779.
- (GlcNAc)2 (Man)5 (Asn)1 => (GlcNAc)3 (Man)5 (Asn)1. UDP-N-acetyl-D-glucosamine + G00012 <=> UDP + G00013 (R05983, EC 2.4.1.101). Catalysed by alpha-1,3-mannosyl-glycoprotein beta-1,2-N-acetylglucosaminyltransferase: 107840650.
- Dolichyl diphosphate => Dolichyl phosphate. Dolichyl diphosphate + H2O <=> Dolichyl phosphate + Orthophosphate (R01004, EC 3.6.1.43). Catalysed by dolichyldiphosphatase: 107843045.
- Polyprenol => Dolichol. Dolichol + NADP+ <=> Polyprenol + NADPH + H+ (R12299, EC 1.3.1.94). Catalysed by 3-oxo-5-alpha-steroid 4-dehydrogenase 3 / polyprenol reductase: 107840488.
- ditrans,polycis-Polyprenal => Dolichal. Dolichal + NADP+ <=> ditrans,polycis-Polyprenal + NADPH + H+ (R13444, EC 1.3.1.94). Catalysed by 3-oxo-5-alpha-steroid 4-dehydrogenase 3 / polyprenol reductase: 107840488.

## Interactions and regulation (reference wiring, genes placed by orthology)
- Key: -> activation, -| inhibition, => induced expression, =| repressed expression, --- binding, -+- dissociation, ..> indirect effect, -/- lost interaction, ... state change.
- 107859093 [MAN1B] is linked to 107861598 [MAN1A_C]/107855864 [MAN1A_C] (relation type not given)
- 107861598 [MAN1A_C]/107855864 [MAN1A_C] is linked to 107840650 [MGAT1] (relation type not given)

## Modules complete in this genome
- N-glycan precursor biosynthesis (M00055)
- N-glycosylation by oligosaccharyltransferase (M00072)
- N-glycan precursor trimming (M00073)
